AGORA2 Providencia rustigianii DSM 4541: Transport, periplasmatic (part 1 of 2)
Organism: Providencia rustigianii DSM 4541
311 reactions.
Reactions are grouped by the subsystem they have in other AGORA2 strains.

1. (3,4-dihydroxyphenyl)acetate diffusion extracellular to periplasm (34DHPHAtex)
   (3,4-dihydroxyphenyl)acetate [extracellular] <=> (3,4-dihydroxyphenyl)acetate [periplasm]

2. (3,4-dihydroxyphenyl)acetate transport in via proton symport reversible, periplasmatic (34DHPHAt2rpp)
   (3,4-dihydroxyphenyl)acetate [periplasm] + H+ [periplasm] <=> (3,4-dihydroxyphenyl)acetate [cytoplasm] + H+ [cytoplasm]

3. 3-Hydroxyphenylacetate diffusion extracellular to periplasm (3HPHACtex)
   3-Hydroxyphenylacetate [extracellular] <=> 3-Hydroxyphenylacetate [periplasm]

4. 3-Hydroxyphenylacetate transport in via proton symport reversible, periplasmatic (33HPHACt2rpp)
   3-Hydroxyphenylacetate [periplasm] + H+ [periplasm] <=> 3-Hydroxyphenylacetate [cytoplasm] + H+ [cytoplasm]

5. 4-Aminobutanoate diffusion extracellular to periplasm (4ABUTtex)
   4-Aminobutanoate [extracellular] <=> 4-Aminobutanoate [periplasm]

6. 4-aminobutyrate/glutamate antiport, periplasmatic (GLUABUTt7pp)
   4-Aminobutanoate [cytoplasm] + L-glutamate [periplasm] <=> 4-Aminobutanoate [periplasm] + L-glutamate [cytoplasm]

7. L-glutamate transport via proton symport, reversible, periplasmatic (GLUt2rpp)
   L-glutamate [periplasm] + H+ [periplasm] <=> L-glutamate [cytoplasm] + H+ [cytoplasm]

8. 4-Aminobenzoate diffusion extracellular to periplasm (4ABZtex)
   4-Aminobenzoate [extracellular] <=> 4-Aminobenzoate [periplasm]

9. 5-Fluorouracil diffusion extracellular to periplasm (5FURAtex)
   5-Fluorouracil [extracellular] <=> 5-Fluorouracil [periplasm]

10. 5-Fluorouracil transport via Faciliated Diffusion, periplasmatic (5FURAtpp)
   5-Fluorouracil [periplasm] <=> 5-Fluorouracil [cytoplasm]

11. acetaldehyde diffusion extracellular to periplasm (ACALDtex)
   Acetaldehyde [extracellular] <=> Acetaldehyde [periplasm]

12. Acetaldehyde Reversible Transport, periplasmatic (ACALDtpp)
   Acetaldehyde [periplasm] <=> Acetaldehyde [cytoplasm]

13. N-acetyl-D-glucosamine diffusion extracellular to periplasm (ACGAMtex)
   N-acetyl-D-glucosamine [extracellular] <=> N-acetyl-D-glucosamine [periplasm]

14. N-Acetyl-D-glucosamine transport via PEP:Pyr PTS, periplasmatic (ACGAptspp)
   N-acetyl-D-glucosamine [periplasm] + Phosphoenolpyruvate [cytoplasm] => N-acetyl-D-glucosamine 6-phosphate(2-) [cytoplasm] + Pyruvate [cytoplasm]

15. Transport of Pyruvate Reversible via Proton Symport, periplasmatic (PYRt2rpp)
   H+ [periplasm] + Pyruvate [periplasm] <=> H+ [cytoplasm] + Pyruvate [cytoplasm]

16. acetate diffusion extracellular to periplasm (ACtex)
   Acetate [extracellular] <=> Acetate [periplasm]

17. acetate transporter, periplasmatic (ACtrpp)
   Acetate [periplasm] <=> Acetate [cytoplasm]

18. Adenine diffusion extracellular to periplasm (ADEtex)
   Adenine [extracellular] <=> Adenine [periplasm]

19. Adenosine diffusion extracellular to periplasm (ADNtex)
   Adenosine [extracellular] <=> Adenosine [periplasm]

20. Adenosine Transport Cnt3, periplasmatic (ADNCNT3tcpp)
   Adenosine [periplasm] + H+ [periplasm] <=> Adenosine [cytoplasm] + H+ [cytoplasm]

21. Adenosylcobalamin diffusion extracellular to periplasm (ADOCBLtex)
   Adenosylcobalamin [extracellular] <=> Adenosylcobalamin [periplasm]

22. Adenosylcobalamin transport via ABC system, periplasmatic (ADOCBLabcpp)
   Adenosylcobalamin [periplasm] + ATP [cytoplasm] + H2O [cytoplasm] => Adenosylcobalamin [cytoplasm] + ADP [cytoplasm] + H+ [cytoplasm] + phosphate [cytoplasm]

23. 2-Oxoglutarate diffusion extracellular to periplasm (AKGtex)
   2-Oxoglutarate [extracellular] <=> 2-Oxoglutarate [periplasm]

24. 2-oxoglutarate reversible transport via symport, periplasmatic (AKGt2rpp)
   2-Oxoglutarate [periplasm] + H+ [periplasm] <=> 2-Oxoglutarate [cytoplasm] + H+ [cytoplasm]

25. L-alanyl-L-aspartate diffusion extracellular to periplasm (ALAASPtex)
   L-alanyl-L-aspartate [extracellular] <=> L-alanyl-L-aspartate [periplasm]

26. L-alanyl-L-aspartate transport via ABC system, periplasmatic (ALAASPabcpp)
   L-alanyl-L-aspartate [periplasm] + ATP [cytoplasm] + H2O [cytoplasm] => ADP [cytoplasm] + L-alanyl-L-aspartate [cytoplasm] + H+ [cytoplasm] + phosphate [cytoplasm]

27. L-alanyl-L-glutamine diffusion extracellular to periplasm (ALAGLNtex)
   L-alanyl-L-glutamine [extracellular] <=> L-alanyl-L-glutamine [periplasm]

28. L-alanyl-L-glutamine transport via ABC system, periplasmatic (ALAGLNabcpp)
   L-alanyl-L-glutamine [periplasm] + ATP [cytoplasm] + H2O [cytoplasm] => ADP [cytoplasm] + L-alanyl-L-glutamine [cytoplasm] + H+ [cytoplasm] + phosphate [cytoplasm]

29. L-alanyl-L-glutamate diffusion extracellular to periplasm (ALAGLUtex)
   L-alanyl-L-glutamate [extracellular] <=> L-alanyl-L-glutamate [periplasm]

30. L-alanyl-L-glutamate transport via ABC system, periplasmatic (ALAGLUabcpp)
   L-alanyl-L-glutamate [periplasm] + ATP [cytoplasm] + H2O [cytoplasm] => ADP [cytoplasm] + L-alanyl-L-glutamate [cytoplasm] + H+ [cytoplasm] + phosphate [cytoplasm]

31. L-alanylglycine diffusion extracellular to periplasm (ALAGLYtex)
   L-alanylglycine [extracellular] <=> L-alanylglycine [periplasm]

32. L-alanylglycine transport via ABC system, periplasmatic (ALAGLYabcpp)
   L-alanylglycine [periplasm] + ATP [cytoplasm] + H2O [cytoplasm] => ADP [cytoplasm] + L-alanylglycine [cytoplasm] + H+ [cytoplasm] + phosphate [cytoplasm]

33. L-alanyl-L-histidine diffusion extracellular to periplasm (ALAHIStex)
   L-alanyl-L-histidine [extracellular] <=> L-alanyl-L-histidine [periplasm]

34. L-alanyl-L-histidine transport via ABC system, periplasmatic (ALAHISabcpp)
   L-alanyl-L-histidine [periplasm] + ATP [cytoplasm] + H2O [cytoplasm] => ADP [cytoplasm] + L-alanyl-L-histidine [cytoplasm] + H+ [cytoplasm] + phosphate [cytoplasm]

35. L-alanyl-L-leucine diffusion extracellular to periplasm (ALALEUtex)
   L-alanyl-L-leucine [extracellular] <=> L-alanyl-L-leucine [periplasm]

36. L-alanyl-L-leucine transport via ABC system, periplasmatic (ALALEUabcpp)
   L-alanyl-L-leucine [periplasm] + ATP [cytoplasm] + H2O [cytoplasm] => ADP [cytoplasm] + L-alanyl-L-leucine [cytoplasm] + H+ [cytoplasm] + phosphate [cytoplasm]

37. L-alanyl-L-threonine diffusion extracellular to periplasm (ALATHRtex)
   L-alanyl-L-threonine [extracellular] <=> L-alanyl-L-threonine [periplasm]

38. L-alanyl-L-threonine transport via ABC system, periplasmatic (ALATHRabcpp)
   L-alanyl-L-threonine [periplasm] + ATP [cytoplasm] + H2O [cytoplasm] => ADP [cytoplasm] + L-alanyl-L-threonine [cytoplasm] + H+ [cytoplasm] + phosphate [cytoplasm]

39. D-alanine diffusion extracellular to periplasm (ALA_Dtex)
   D-alanine [extracellular] <=> D-alanine [periplasm]

40. D-Alanine Transport via Proton Symport, periplasmatic (DALAt2rpp)
   D-alanine [periplasm] + H+ [periplasm] <=> D-alanine [cytoplasm] + H+ [cytoplasm]

41. L-alanine diffusion extracellular to periplasm (ALA_Ltex)
   L-alanine [extracellular] <=> L-alanine [periplasm]

42. L-Alanine Reversible Transport via Proton Symport, periplasmatic (ALAt2rpp)
   L-alanine [periplasm] + H+ [periplasm] <=> L-alanine [cytoplasm] + H+ [cytoplasm]

43. Alanine-Sodium symporter, periplasmatic (ALAt4rpp)
   L-alanine [periplasm] + Sodium [periplasm] <=> L-alanine [cytoplasm] + Sodium [cytoplasm]

44. Allantoin diffusion extracellular to periplasm (ALLTNtex)
   Allantoin [extracellular] <=> Allantoin [periplasm]

45. Allatoin transport in via proton symport, periplasmatic (ALLTNt2rpp)
   Allantoin [periplasm] + H+ [periplasm] <=> Allantoin [cytoplasm] + H+ [cytoplasm]

46. L-arginine diffusion extracellular to periplasm (ARG_Ltex)
   L-arginine [extracellular] <=> L-arginine [periplasm]

47. L-arginine transport via ABC system, periplasmatic (ARGabcpp), EC 3.6.3.21
   L-arginine [periplasm] + ATP [cytoplasm] + H2O [cytoplasm] => ADP [cytoplasm] + L-arginine [cytoplasm] + H+ [cytoplasm] + phosphate [cytoplasm]

48. Y+Lat2 Utilized Transport, periplasmatic (r1667pp)
   L-arginine [periplasm] + Ornithine [cytoplasm] <=> L-arginine [cytoplasm] + Ornithine [periplasm]

49. Ornithine diffusion extracellular to periplasm (ORNtex)
   Ornithine [extracellular] <=> Ornithine [periplasm]

50. L-asparagine diffusion extracellular to periplasm (ASN_Ltex)
   L-asparagine [extracellular] <=> L-asparagine [periplasm]

51. L-asparagine reversible transport via proton symport, periplasmatic (ASNt2rpp)
   L-asparagine [periplasm] + H+ [periplasm] <=> L-asparagine [cytoplasm] + H+ [cytoplasm]

52. L-aspartate diffusion extracellular to periplasm (ASP_Ltex)
   L-aspartate [extracellular] <=> L-aspartate [periplasm]

53. L-aspartate transport via ABC system, periplasmatic (ASPabcpp), EC 3.6.3.21
   L-aspartate [periplasm] + ATP [cytoplasm] + H2O [cytoplasm] => ADP [cytoplasm] + L-aspartate [cytoplasm] + H+ [cytoplasm] + phosphate [cytoplasm]

54. L-asparate transport via proton symport (3 H), periplasmatic (ASPt2_3pp)
   L-aspartate [periplasm] + 3 H+ [periplasm] => L-aspartate [cytoplasm] + 3 H+ [cytoplasm]

55. calcium(2+) diffusion extracellular to periplasm (CA2tex), EC 3.6.3.8
   calcium(2+) [extracellular] <=> calcium(2+) [periplasm]

56. calcium transport via ABC system, periplasmatic (CA2abcpp), EC 3.6.3, 3.6.3.8
   ATP [cytoplasm] + calcium(2+) [periplasm] + H2O [cytoplasm] => ADP [cytoplasm] + calcium(2+) [cytoplasm] + H+ [cytoplasm] + phosphate [cytoplasm]

57. Cob(I)alamin diffusion extracellular to periplasm (CBL1tex)
   Cob(I)alamin [extracellular] <=> Cob(I)alamin [periplasm]

58. Cob(1)alamin transport via ABC system, periplasmatic (CBL1abcpp), EC 3.6.3.33
   ATP [cytoplasm] + Cob(I)alamin [periplasm] + H2O [cytoplasm] => ADP [cytoplasm] + Cob(I)alamin [cytoplasm] + H+ [cytoplasm] + phosphate [cytoplasm]

59. Cob(II)alamin diffusion extracellular to periplasm (CBL2tex)
   Cob(II)alamin [extracellular] <=> Cob(II)alamin [periplasm]

60. Cob(II)alamin transport via ABC system, periplasmatic (CBL2abcpp)
   ATP [cytoplasm] + Cob(II)alamin [periplasm] + H2O [cytoplasm] => ADP [cytoplasm] + Cob(II)alamin [cytoplasm] + H+ [cytoplasm] + phosphate [cytoplasm]

61. cadmium transport out via ABC system, periplasmatic (CD2abc1pp)
   ATP [cytoplasm] + Cadmium [cytoplasm] + H2O [cytoplasm] => ADP [cytoplasm] + Cadmium [periplasm] + H+ [cytoplasm] + phosphate [cytoplasm]

62. Cadmium diffusion extracellular to periplasm (CD2tex)
   Cadmium [extracellular] <=> Cadmium [periplasm]

63. L-cysteinylglycine diffusion extracellular to periplasm (CGLYtex)
   L-cysteinylglycine [extracellular] <=> L-cysteinylglycine [periplasm]

64. L-cysteinylglycine transport via ABC system, periplasmatic (CGLYabcpp)
   ATP [cytoplasm] + L-cysteinylglycine [periplasm] + H2O [cytoplasm] => ADP [cytoplasm] + L-cysteinylglycine [cytoplasm] + H+ [cytoplasm] + phosphate [cytoplasm]

65. Choline diffusion extracellular to periplasm (CHOLtex)
   Choline [extracellular] <=> Choline [periplasm]

66. choline transport via proton symport, reversible, periplasmatic (CHLt2rpp)
   Choline [periplasm] + H+ [periplasm] <=> Choline [cytoplasm] + H+ [cytoplasm]

67. Citrate-Mg diffusion extracellular to periplasm (CIT_MGtex)
   Citrate-Mg [extracellular] <=> Citrate-Mg [periplasm]

68. citrate-Mg transport in via proton symport, periplasmatic (CIT_Mgtpp)
   Citrate-Mg [periplasm] + H+ [periplasm] => Citrate-Mg [cytoplasm] + H+ [cytoplasm]

69. Chloride diffusion extracellular to periplasm (CLtex)
   Chloride [extracellular] <=> Chloride [periplasm]

70. Major Facilitator(MFS) TCDB:2.A.1.14.6, periplasmatic (r2137pp)
   Chloride [periplasm] <=> Chloride [cytoplasm]

71. carbon dioxide diffusion extracellular to periplasm (CO2tex)
   CO2 [extracellular] <=> CO2 [periplasm]

72. CO2 Transporter via Diffusion, periplasmatic (CO2tpp)
   CO2 [periplasm] <=> CO2 [cytoplasm]

73. Co2+ diffusion extracellular to periplasm (COBALT2tex)
   Co2+ [extracellular] <=> Co2+ [periplasm]

74. Cobalt transport via ABC system, periplasmatic (Coabcpp)
   ATP [cytoplasm] + Co2+ [periplasm] + H2O [cytoplasm] => ADP [cytoplasm] + Co2+ [cytoplasm] + H+ [cytoplasm] + phosphate [cytoplasm]

75. cytosine diffusion extracellular to periplasm (CSNtex)
   cytosine [extracellular] <=> cytosine [periplasm]

76. cytosine transport in via proton symport, periplasmatic (CSNt2pp)
   cytosine [periplasm] + H+ [periplasm] => cytosine [cytoplasm] + H+ [cytoplasm]

77. Cu2+ diffusion extracellular to periplasm (CU2tex)
   Cu2+ [extracellular] <=> Cu2+ [periplasm]

78. Copper transport via ABC system, periplasmatic (Cuabcpp)
   ATP [cytoplasm] + Cu2+ [periplasm] + H2O [cytoplasm] => ADP [cytoplasm] + Cu2+ [cytoplasm] + H+ [cytoplasm] + phosphate [cytoplasm]

79. Copper export via ATPase, periplasmatic (Cut1pp)
   ATP [cytoplasm] + Cu2+ [cytoplasm] + H2O [cytoplasm] => ADP [cytoplasm] + Cu2+ [periplasm] + H+ [cytoplasm] + phosphate [cytoplasm]

80. L-cysteine diffusion extracellular to periplasm (CYS_Ltex)
   L-cysteine [extracellular] <=> L-cysteine [periplasm]

81. L-cysteine reversible transport via proton symport, periplasmatic (CYSt2rpp)
   L-cysteine [periplasm] + H+ [periplasm] <=> L-cysteine [cytoplasm] + H+ [cytoplasm]

82. Cytidine diffusion extracellular to periplasm (CYTDtex)
   Cytidine [extracellular] <=> Cytidine [periplasm]

83. Cytidine Transport in via Proton Symport, Reversible, periplasmatic (CYTDt2rpp)
   Cytidine [periplasm] + H+ [periplasm] <=> Cytidine [cytoplasm] + H+ [cytoplasm]

84. 2-deoxyadenosine diffusion extracellular to periplasm (DAD_2tex)
   2-deoxyadenosine [extracellular] <=> 2-deoxyadenosine [periplasm]

85. deoxyadenosine transport in via proton symport reversible, periplasmatic (DADNt2rpp)
   2-deoxyadenosine [periplasm] + H+ [periplasm] <=> 2-deoxyadenosine [cytoplasm] + H+ [cytoplasm]

86. Deoxycytidine diffusion extracellular to periplasm (DCYTtex)
   Deoxycytidine [extracellular] <=> Deoxycytidine [periplasm]

87. deoxycytidine transport in via proton symport reversible, periplasmatic (DCYTt2rpp)
   Deoxycytidine [periplasm] + H+ [periplasm] <=> Deoxycytidine [cytoplasm] + H+ [cytoplasm]

88. laurate diffusion extracellular to periplasm (DDCAtex)
   laurate [extracellular] <=> laurate [periplasm]

89. Fatty acid (dodecanoate) transport via facilitated irreversible diffusion, periplasmatic (DDCAtpp)
   laurate [periplasm] <=> laurate [cytoplasm]

90. Gemcitabine diffusion extracellular to periplasm (DFDCYTDtex)
   Gemcitabine [extracellular] <=> Gemcitabine [periplasm]

91. Cytidine Deaminase (Gemcitabine), periplasmatic (DFDCYTDDepp)
   Gemcitabine + H2O + H+ => 2,2-Difluorodeoxyuridine + Ammonium  (periplasm)

92. 2,2-Difluorodeoxyuridine diffusion extracellular to periplasm (DFDURItex)
   2,2-Difluorodeoxyuridine [extracellular] <=> 2,2-Difluorodeoxyuridine [periplasm]

93. Deoxyguanosine diffusion extracellular to periplasm (DGSNtex)
   Deoxyguanosine [extracellular] <=> Deoxyguanosine [periplasm]

94. deoxyguanosine transport in via proton symport, periplasmatic (DGSNt2pp)
   Deoxyguanosine [periplasm] + H+ [periplasm] => Deoxyguanosine [cytoplasm] + H+ [cytoplasm]

95. Deoxyinosine diffusion extracellular to periplasm (DINtex)
   Deoxyinosine [extracellular] <=> Deoxyinosine [periplasm]

96. deoxyinosine transport in via proton symport, periplasmatic (DINSt2pp)
   Deoxyinosine [periplasm] + H+ [periplasm] => Deoxyinosine [cytoplasm] + H+ [cytoplasm]

97. Dimethyl sulfoxide diffusion extracellular to periplasm (DMSOtex)
   Dimethyl sulfoxide [extracellular] <=> Dimethyl sulfoxide [periplasm]

98. Dimethyl sulfide diffusion extracellular to periplasm (DMStex)
   Dimethyl sulfide [extracellular] <=> Dimethyl sulfide [periplasm]

99. 2-deoxy-D-ribose diffusion extracellular to periplasm (DRIBtex)
   2-deoxy-D-ribose [extracellular] <=> 2-deoxy-D-ribose [periplasm]

100. Deoxyribose transport via ABC system, periplasmatic (DRIBabcpp)
   ATP [cytoplasm] + 2-deoxy-D-ribose [periplasm] + H2O [cytoplasm] => ADP [cytoplasm] + 2-deoxy-D-ribose [cytoplasm] + H+ [cytoplasm] + phosphate [cytoplasm]

101. Deoxyuridine diffusion extracellular to periplasm (DURItex)
   Deoxyuridine [extracellular] <=> Deoxyuridine [periplasm]

102. deoxyuridine transport in via proton symport, periplasmatic (DURIt2pp)
   Deoxyuridine [periplasm] + H+ [periplasm] => Deoxyuridine [cytoplasm] + H+ [cytoplasm]

103. etha[c] diffusion extracellular to periplasm (ETHAtex)
   Ethanolamine [extracellular] <=> Ethanolamine [periplasm]

104. Ethanolamine transport in via proton symport, periplasmatic (ETHAt2pp)
   Ethanolamine [periplasm] + H+ [periplasm] => Ethanolamine [cytoplasm] + H+ [cytoplasm]

105. ethanol diffusion extracellular to periplasm (ETOHtex)
   Ethanol [extracellular] <=> Ethanol [periplasm]

106. ethanol reversible transport via proton symport, periplasmatic (ETOHt2rpp)
   Ethanol [periplasm] + H+ [periplasm] <=> Ethanol [cytoplasm] + H+ [cytoplasm]

107. 5-Fluorocytosine diffusion extracellular to periplasm (FCSNtex)
   5-Fluorocytosine [extracellular] <=> 5-Fluorocytosine [periplasm]

108. 5-fluorocytosine transport via Faciliated Diffusion, periplasmatic (FCSNtpp)
   5-Fluorocytosine [periplasm] <=> 5-Fluorocytosine [cytoplasm]

109. Fe2+ diffusion extracellular to periplasm (FE2tex)
   Fe2+ [extracellular] <=> Fe2+ [periplasm]

110. iron (II) transport via ABC system, periplasmatic (FE2abcpp)
   ATP [cytoplasm] + Fe2+ [periplasm] + H2O [cytoplasm] => ADP [cytoplasm] + Fe2+ [cytoplasm] + H+ [cytoplasm] + phosphate [cytoplasm]

111. Fe3+ diffusion extracellular to periplasm (FE3tex)
   Fe3+ [extracellular] <=> Fe3+ [periplasm]

112. iron (III) transport via ABC system, periplasmatic (FE3abcpp), EC 3.6.3.30
   ATP [cytoplasm] + Fe3+ [periplasm] + H2O [cytoplasm] => ADP [cytoplasm] + Fe3+ [cytoplasm] + H+ [cytoplasm] + phosphate [cytoplasm]

113. iron III transport, periplasmatic (FE3t4pp)
   Fe3+ [periplasm] => Fe3+ [cytoplasm]

114. Formate diffusion extracellular to periplasm (FORtex)
   Formate [extracellular] <=> Formate [periplasm]

115. formate transport via diffusion, periplasmatic (FORtpp)
   Formate [periplasm] <=> Formate [cytoplasm]

116. Fumarate diffusion extracellular to periplasm (FUMtex)
   Fumarate [extracellular] <=> Fumarate [periplasm]

117. fumarate reversible transport via symport, periplasmatic (FUMt2rpp)
   Fumarate [periplasm] + H+ [periplasm] <=> Fumarate [cytoplasm] + H+ [cytoplasm]

118. D-Galactose diffusion extracellular to periplasm (GALtex)
   D-Galactose [extracellular] <=> D-Galactose [periplasm]

119. D-galactose transport via ABC system, periplasmatic (GALabcpp), EC 3.6.3.17
   ATP [cytoplasm] + D-Galactose [periplasm] + H2O [cytoplasm] => ADP [cytoplasm] + D-Galactose [cytoplasm] + H+ [cytoplasm] + phosphate [cytoplasm]

120. D-Galactose Transport via Proton Symport, periplasmatic (GALt2_2pp)
   D-Galactose [periplasm] + 2 H+ [periplasm] <=> D-Galactose [cytoplasm] + 2 H+ [cytoplasm]

121. glycolaldehyde diffusion extracellular to periplasm (GCALDtex)
   glycolaldehyde [extracellular] <=> glycolaldehyde [periplasm]

122. D-glucose diffusion extracellular to periplasm (GLC_Dtex)
   D-glucose [extracellular] <=> D-glucose [periplasm]

123. D-glucose transport via ABC system, periplasmatic (GLCabcpp), EC 3.6.3.17
   ATP [cytoplasm] + D-glucose [periplasm] + H2O [cytoplasm] => ADP [cytoplasm] + D-glucose [cytoplasm] + H+ [cytoplasm] + phosphate [cytoplasm]

124. D-glucose transport via PEP:Pyr PTS, periplasmatic (GLCptspp)
   D-glucose [periplasm] + Phosphoenolpyruvate [cytoplasm] => D-Glucose 6-phosphate [cytoplasm] + Pyruvate [cytoplasm]

125. D-glucose transport in via proton symport, periplasmatic (GLCt2pp)
   D-glucose [periplasm] + H+ [periplasm] => D-glucose [cytoplasm] + H+ [cytoplasm]

126. L-glutamate diffusion extracellular to periplasm (GLU_Ltex)
   L-glutamate [extracellular] <=> L-glutamate [periplasm]

127. L-glutamate transport via ABC system, periplasmatic (GLUabcpp), EC 3.6.3.21
   ATP [cytoplasm] + L-glutamate [periplasm] + H2O [cytoplasm] => ADP [cytoplasm] + L-glutamate [cytoplasm] + H+ [cytoplasm] + phosphate [cytoplasm]

128. Major Facilitator (Mfs) Tcdb:2.A.18.6.3, periplasmatic (r1144pp)
   L-glutamate [periplasm] + Sodium [periplasm] => L-glutamate [cytoplasm] + Sodium [cytoplasm]

129. Glycyl-L-asparagine diffusion extracellular to periplasm (GLYASNtex)
   Glycyl-L-asparagine [extracellular] <=> Glycyl-L-asparagine [periplasm]

130. Glycyl-L-asparagine transport via ABC system, periplasmatic (GLYASNabcpp)
   ATP [cytoplasm] + Glycyl-L-asparagine [periplasm] + H2O [cytoplasm] => ADP [cytoplasm] + Glycyl-L-asparagine [cytoplasm] + H+ [cytoplasm] + phosphate [cytoplasm]

131. Glycyl-L-aspartate diffusion extracellular to periplasm (GLYASPtex)
   Glycyl-L-aspartate [extracellular] <=> Glycyl-L-aspartate [periplasm]

132. Glycyl-L-aspartate transport via ABC system, periplasmatic (GLYASPabcpp)
   ATP [cytoplasm] + Glycyl-L-aspartate [periplasm] + H2O [cytoplasm] => ADP [cytoplasm] + Glycyl-L-aspartate [cytoplasm] + H+ [cytoplasm] + phosphate [cytoplasm]

133. Glycerol 3-phosphate diffusion extracellular to periplasm (GLYC3Ptex)
   Glycerol 3-phosphate [extracellular] <=> Glycerol 3-phosphate [periplasm]

134. sn-Glycerol 3-phosphate transport via ABC system, periplasmatic (GLYC3Pabcpp), EC 3.6.3.20
   ATP [cytoplasm] + Glycerol 3-phosphate [periplasm] + H2O [cytoplasm] => ADP [cytoplasm] + Glycerol 3-phosphate [cytoplasm] + H+ [cytoplasm] + phosphate [cytoplasm]

135. glycerol-3-phosphate transport in via proton symport, periplasmatic (GLYC3Ptpp)
   Glycerol 3-phosphate [periplasm] + H+ [periplasm] <=> Glycerol 3-phosphate [cytoplasm] + H+ [cytoplasm]

136. Gly-Cys diffusion extracellular to periplasm (GLYCYStex)
   Gly-Cys [extracellular] <=> Gly-Cys [periplasm]

137. Gly-Cys ABC transporter, periplasmatic (GLYCYSabcpp)
   ATP [cytoplasm] + Gly-Cys [periplasm] + H2O [cytoplasm] => ADP [cytoplasm] + Gly-Cys [cytoplasm] + H+ [cytoplasm] + phosphate [cytoplasm]

138. Glycerol diffusion extracellular to periplasm (GLYCtex)
   Glycerol [extracellular] <=> Glycerol [periplasm]

139. Glycerol Transport via Channel, periplasmatic (GLYCtpp)
   Glycerol [cytoplasm] <=> Glycerol [periplasm]

140. Glycyl-L-glutamine diffusion extracellular to periplasm (GLYGLNtex)
   Glycyl-L-glutamine [extracellular] <=> Glycyl-L-glutamine [periplasm]

141. Glycyl-L-glutamine transport via ABC system, periplasmatic (GLYGLNabcpp)
   ATP [cytoplasm] + Glycyl-L-glutamine [periplasm] + H2O [cytoplasm] => ADP [cytoplasm] + Glycyl-L-glutamine [cytoplasm] + H+ [cytoplasm] + phosphate [cytoplasm]

142. Glycyl-L-glutamate diffusion extracellular to periplasm (GLYGLUtex)
   Glycyl-L-glutamate [extracellular] <=> Glycyl-L-glutamate [periplasm]

143. Glycyl-L-glutamate transport via ABC system, periplasmatic (GLYGLUabcpp)
   ATP [cytoplasm] + Glycyl-L-glutamate [periplasm] + H2O [cytoplasm] => ADP [cytoplasm] + Glycyl-L-glutamate [cytoplasm] + H+ [cytoplasm] + phosphate [cytoplasm]

144. Glycylleucine diffusion extracellular to periplasm (GLYLEUtex)
   Glycylleucine [extracellular] <=> Glycylleucine [periplasm]

145. Transport of Glycylleucine by the Apical Pept1 Amino Acid Transporters, periplasmatic (GLYLEUPEPT1tcpp)
   Glycylleucine [periplasm] + H+ [periplasm] => Glycylleucine [cytoplasm] + H+ [cytoplasm]

146. Glycyl-L-methionine diffusion extracellular to periplasm (GLYMETtex)
   Glycyl-L-methionine [extracellular] <=> Glycyl-L-methionine [periplasm]

147. Glycyl-L-methionine transport via ABC system, periplasmatic (GLYMETabcpp)
   ATP [cytoplasm] + Glycyl-L-methionine [periplasm] + H2O [cytoplasm] => ADP [cytoplasm] + Glycyl-L-methionine [cytoplasm] + H+ [cytoplasm] + phosphate [cytoplasm]

148. Glycylphenylalanine diffusion extracellular to periplasm (GLYPHEtex)
   Glycylphenylalanine [extracellular] <=> Glycylphenylalanine [periplasm]

149. Glycyl-L-phenylalanine transport via ABC system, periplasmatic (GLYPHEabcpp)
   ATP [cytoplasm] + Glycylphenylalanine [periplasm] + H2O [cytoplasm] => ADP [cytoplasm] + Glycylphenylalanine [cytoplasm] + H+ [cytoplasm] + phosphate [cytoplasm]

150. Glycylproline diffusion extracellular to periplasm (GLYPROtex)
   Glycylproline [extracellular] <=> Glycylproline [periplasm]